Nitrogen metabolism in unclassified Clostridiales 5 (metagenomic species pangenome msp_1302)
Subsystem of Gut microbiome atlas model msp_1302, a genome-scale metabolic model of unclassified Clostridiales 5 (metagenomic species pangenome msp_1302). It holds 6 reactions.
The model file names no subsystems; reactions are grouped by the subsystem or pathway that their identifiers have in BiGG, VMH, KEGG or MetaCyc, so a group may be only a fragment of its pathway.

1. Ammonia:(acceptor) oxidoreductase (rxn00109), EC 1.7.1.10, 1.7.99.1
   NADH + 2 H+ + Hydroxylamine -> H2O + NAD + NH3  (cytosol)

2. ATP:carbamate phosphotransferase (rxn01016), EC 2.7.2.2
   ADP + Carbamoylphosphate -> ATP + H+ + Carbamate  (cytosol)

3. reduced ferredoxin:dinitrogen oxidoreductase (ATP-hydrolysing) (rxn06874), EC 1.18.6.1
   16 H2O + 16 ATP + N2 + 8 Reducedferredoxin <-> 16 ADP + 16 Phosphate + 2 NH3 + 6 H+ + 8 Oxidizedferredoxin + H2  (cytosol)

4. ethylnitronate:oxygen 2-oxidoreductase (nitrite-forming) (rxn14250), EC 1.13.12.16
   O2 + FMNH2 + Ethylnitronate -> H2O + FMN + Acetaldehyde + Nitrite  (cytosol)

5. Ferrocytochrome-c:oxygen oxidoreductase (rxn00567), EC 1.7.2.1
   2 H+ + Nitrite + Cytochrome c2+ -> H2O + Cytochrome c3+ + NO  (cytosol)

6. ammonia:ferricytochrome-c oxidoreductase (rxn03978), EC 1.7.2.2
   2 H2O + NH3 + 6 Cytochrome c3+ -> 8 H+ + Nitrite + 6 Cytochrome c2+  (cytosol)